Glycerol degradation via glycerol kinase pathway in Ornithinibacillus halophilus

Class: Polyol metabolism. Proteins placed by automatic annotation (unreviewed entries).

Sub-pathway: sn-glycerol 3-phosphate from glycerol
Step 1 of 1: glycerol kinase (EC 2.7.1.30). Genes: glpK (SAMN05216225_10077, A0A1M5F169)
  glycerol + ATP = sn-glycerol 3-phosphate + ADP + H(+) [RHEA:21644]

Sub-pathway: glycerone phosphate from sn-glycerol 3-phosphate (anaerobic route)
Step 1 of 1: glycerol-3-phosphate dehydrogenase (EC 1.1.5.3). Genes: SAMN05216225_10078 (A0A1M5F248)
  a quinone + sn-glycerol 3-phosphate = dihydroxyacetone phosphate + a quinol [RHEA:18977]
